Organism: Cenchrus purpureus
Source: MapMan bin assignment (PLAZA 5.0)

Genes assigned to this bin (1):
- GWHGAORA035293

MapMan bin: Protein biosynthesis > organelle machinery > plastidial ribosome > large ribosomal subunit proteome > component psRPL32
Identifier: 17.7.2.1.27
Parent bin: Protein biosynthesis > organelle machinery > plastidial ribosome > large ribosomal subunit proteome
